Protoheme biosynthesis in Lampropedia hyalina DSM 16112

Class: Porphyrin-containing compound metabolism. Proteins placed by automatic annotation (unreviewed entries).

Sub-pathway: protoheme from protoporphyrin-IX
Step 1 of 1: protoporphyrin ferrochelatase (EC 4.98.1.1); coproporphyrin ferrochelatase (EC 4.99.1.9). Genes: hemH (SAMN02745117_00388, A0A1M4TYW5)
  heme b + 2 H(+) = protoporphyrin IX + Fe(2+) [RHEA:22584]
  Fe-coproporphyrin III + 2 H(+) = coproporphyrin III + Fe(2+) [RHEA:49572]
